Acetyl-CoA biosynthesis in Legionella massiliensis

Class: Metabolic intermediate biosynthesis. Proteins placed by automatic annotation (unreviewed entries).

Sub-pathway: acetyl-CoA from acetate
Step 1 of 2: acetate kinase (EC 2.7.2.1). Genes: ackA_1 (BN59_02614, A0A078L2G6), ackA_2 (BN59_03293, A0A078L4Z4)
  acetate + ATP = acetyl phosphate + ADP [RHEA:11352]
Step 2 of 2: phosphate acetyltransferase (EC 2.3.1.8). Genes: pta_1 (BN59_02615, A0A078KV40)
  acetyl-CoA + phosphate = acetyl phosphate + CoA [RHEA:19521]
